L-proline biosynthesis in Riptortus pedestris

Class: Amino-acid biosynthesis. Proteins placed by automatic annotation (unreviewed entries).

Sub-pathway: L-glutamate 5-semialdehyde from L-ornithine
Step 1 of 1: ornithine aminotransferase (EC 2.6.1.13). Genes: R4WTJ0
  a 2-oxocarboxylate + L-ornithine = L-glutamate 5-semialdehyde + an L-alpha-amino acid [RHEA:13877]
